L-ascorbate biosynthesis in Marchantia polymorpha

Class: Cofactor biosynthesis. Proteins placed by automatic annotation (unreviewed entries).

Member: L-gulonolactone oxidase (EC 1.1.3.8). Genes: MARPO_0097s0030 (A0A2R6WFB1), MARPO_0027s0065 (A0A2R6XA29), MARPO_0011s0042 (A0A2R6XJQ4)
  L-gulono-1,4-lactone + O2 = L-ascorbate + H2O2 + H(+) [RHEA:32363]
Other members. Genes: MARPO_0077s0021 (A0A2R6WLG8), MARPO_0074s0031 (A0A2R6WMF8)
